LPS core biosynthesis in Shigella flexneri

Class: Bacterial outer membrane biogenesis. Proteins placed by automatic annotation (unreviewed entries).

Member: lipid IVA 3-deoxy-D-manno-octulosonic acid transferase (EC 2.4.99.12); (Kdo)-lipid IVA 3-deoxy-D-manno-octulosonic acid transferase (EC 2.4.99.13). Genes: kdtA (SF3672, A0A384KVG2)
  lipid IVA (E. coli) + CMP-3-deoxy-beta-D-manno-octulosonate = alpha-Kdo-(2->6)-lipid IVA (E. coli) + CMP + H(+) [RHEA:28066]
  alpha-Kdo-(2->6)-lipid IVA (E. coli) + CMP-3-deoxy-beta-D-manno-octulosonate = alpha-Kdo-(2->4)-alpha-Kdo-(2->6)-lipid IVA (E. coli) + CMP + H(+) [RHEA:28062]
Other members. Genes: waaP (SF3667, A0A0H2VZ58)
